Organism: Conexivisphaera calida. Proteins placed by automatic annotation (unreviewed entries).

Other members. Genes: NAS2_0061 (A0A4P2VJD9)

Pathway: siroheme biosynthesis (porphyrin-containing compound metabolism) in Conexivisphaera calida.
